Protein export - Rhodobacteraceae bacterium SC52
KEGG pathway faq03060
Organism: Rhodobacteraceae bacterium SC52 (Prokaryotes > Bacteria > Alphaproteobacteria > unclassified Paracoccaceae)
The steps and any description are KEGG's general ones. This genome's genes are matched to them by orthology.
Only part of this genome's gene assignments is listed here.
Class: Genetic Information Processing > Folding, sorting and degradation

The protein export is the active transport of proteins from the cytoplasm to the exterior of the cell, or to the periplasmic compartment in Gram-negative bacteria. The sec dependent pathway is the general protein export system that transports newly synthesized proteins into or across the cell membrane. The translocation channel is formed from a conserved trimeric membrane protein complex, called the Sec61/SecY complex. The twin-arginine translocation (Tat) pathway is another protein transport system that transports folded proteins in bacteria, archaea, and chloroplasts. Many Tat systems comprise three functionally different membrane proteins, TatA, TatB, and TatC, but TatA and TatE seem to have overlapping functions, with TatA having by far the more important role.

Genes
* ffs (G5B39_12805): signal recognition particle 4.5S RNA [K01983]
* secA (G5B39_01820): preprotein translocase subunit SecA [K03070; EC 7.4.2.8]
* secB (G5B39_02925): preprotein translocase subunit SecB [K03071]
* secE (G5B39_04665): preprotein translocase subunit SecE [K03073]
* secF (G5B39_09810): preprotein translocase subunit SecF [K03074]
* secG (G5B39_08750): preprotein translocase subunit SecG [K03075]
* secY (G5B39_04845): preprotein translocase subunit SecY [K03076]
* lepB (G5B39_04520): signal peptidase I [K03100; EC 3.4.21.89]
* G5B39_03635: signal peptidase II [K03101; EC 3.4.23.36]
* lspA (G5B39_18125): signal peptidase II [K03101; EC 3.4.23.36]
* ffh (G5B39_12930): signal recognition particle protein [K03106; EC 3.6.5.4]
* ftsY (G5B39_11105): fused signal recognition particle receptor [K03110]
* tatB (G5B39_12600): sec-independent protein translocase protein TatB [K03117]
* tatC (G5B39_12595): sec-independent protein translocase protein TatC [K03118]
* yajC (G5B39_09820): preprotein translocase subunit YajC [K03210]
* yidC (G5B39_04945): YidC/Oxa1 family membrane protein insertase [K03217]
